One subsystem of EMBL GEMs Lactobacillus concavus DSM 17758, a genome-scale metabolic model of Lactobacillus concavus DSM 17758: 27 reactions and 9 genes.
The model file names no subsystems; reactions are grouped by the subsystem or pathway that their identifiers have in BiGG, VMH, KEGG or MetaCyc, so a group may be only a fragment of its pathway.

reaction | equation | compartment | EC | gene rule | PMID
Acetaldehyde reversible transport | Acetaldehyde [extracellular space] <-> Acetaldehyde [cytosol] | several | - | none (spontaneous) | -
ARGtiDF | L-Arginine [extracellular space] <-> L-Arginine [cytosol] | several | - | - | -
Butyrate transport via proton symport, reversible | Butyrate (n-C4:0) [extracellular space] + H+ [extracellular space] <-> Butyrate (n-C4:0) [cytosol] + H+ [cytosol] | several | - | - | -
Choline transport via proton symport | Choline [extracellular space] + H+ [extracellular space] <-> Choline [cytosol] + H+ [cytosol] | several | - | - | -
CO2 transporter via diffusion | CO2 [extracellular space] <-> CO2 [cytosol] | several | - | none (spontaneous) | -
Deoxyribose transport via ABC system | ATP [cytosol] + H2O [cytosol] + Deoxyribose [extracellular space] -> ADP [cytosol] + H+ [cytosol] + Phosphate [cytosol] + Deoxyribose [cytosol] | several | - | - | -
D-glucose transport in via proton symport | D-Glucose [extracellular space] + H+ [extracellular space] -> D-Glucose [cytosol] + H+ [cytosol] | several | - | WP_057824219.1 | -
Glycerol transport via channel | Glycerol [cytosol] <-> Glycerol [extracellular space] | several | - | WP_057824418.1 | -
Glycine reversible transport via proton symport | Glycine [extracellular space] + H+ [extracellular space] <-> Glycine [cytosol] + H+ [cytosol] | several | - | WP_057823853.1 | -
Guanine reversible transport via proton symport | Guanine [extracellular space] + H+ [extracellular space] -> Guanine [cytosol] + H+ [cytosol] | several | - | WP_057823606.1 or WP_057825409.1 | -
H2O transport via diffusion | H2O [extracellular space] <-> H2O [cytosol] | several | - | none (spontaneous) | -
H2St | Hydrogen sulfide [extracellular space] <-> Hydrogen sulfide [cytosol] | several | - | none (spontaneous) | -
Hypoxanthine reversible transport via proton symport | H+ [extracellular space] + Hypoxanthine [extracellular space] -> H+ [cytosol] + Hypoxanthine [cytosol] | several | - | WP_057823606.1 or WP_057825409.1 | -
Potassium reversible transport  via proton symport | H+ [extracellular space] + Potassium [extracellular space] -> H+ [cytosol] + Potassium [cytosol] | several | - | WP_057825922.1 | -
Lactose transport via proton symport | H+ [extracellular space] + Lactose [extracellular space] <-> H+ [cytosol] + Lactose [cytosol] | several | - | - | -
L lysine reversible transport via proton symport | H+ [extracellular space] + L-Lysine [extracellular space] -> H+ [cytosol] + L-Lysine [cytosol] | several | - | - | -
D mannose transport in via proton symport | H+ [extracellular space] + D-Mannose [extracellular space] -> H+ [cytosol] + D-Mannose [cytosol] | several | - | WP_057824219.1 | -
Nicotinamide acid uptake | Nicotinamide [extracellular space] -> Nicotinamide [cytosol] | several | - | - | -
Ammonia reversible transport | Ammonium [extracellular space] <-> Ammonium [cytosol] | several | - | none (spontaneous) | -
O2 transport  diffusion | O2 [extracellular space] <-> O2 [cytosol] | several | - | none (spontaneous) | -
Pantothenate reversible transport via proton symport | H+ [extracellular space] + (R)-Pantothenate [extracellular space] <-> H+ [cytosol] + (R)-Pantothenate [cytosol] | several | - | - | -
Spermidine transport out via proton antiport | Spermidine [cytosol] + H+ [extracellular space] -> H+ [cytosol] + Spermidine [extracellular space] | several | - | - | -
Succinate transport via proton symport | H+ [extracellular space] + Succinate [extracellular space] <-> H+ [cytosol] + Succinate [cytosol] | several | - | WP_057823825.1 | -
Thiamine transport in via proton symport | H+ [extracellular space] + Thiamin [extracellular space] -> H+ [cytosol] + Thiamin [cytosol] | several | - | - | -
Xanthine reversible transport | Xanthine [extracellular space] <-> Xanthine [cytosol] | several | - | WP_057825046.1 | -
Ornithine transport via diffusion | Ornithine [extracellular space] <-> Ornithine [cytosol] | several | - | - | -
Putrescine/ornithine antiporter | Ornithine [cytosol] + Putrescine [extracellular space] <-> Putrescine [cytosol] + Ornithine [extracellular space] | several | - | WP_057825110.1 | -

Genes: WP_057824219.1, WP_057824418.1, WP_057823853.1, WP_057823606.1, WP_057825409.1, WP_057825922.1, WP_057825110.1, WP_057823825.1, WP_057825046.1

Subsystem: Transport, extracellular